Pathway: Terpenoid backbone biosynthesis - Anaeromyxobacter sp. Fw109-5
KEGG pathway afw00900
Organism: Anaeromyxobacter sp. Fw109-5 (Prokaryotes > Bacteria > Myxococcota > Anaeromyxobacter)
Derived from the reference map by orthology, which does not show that the pathway is active here.
Class: Metabolism > Metabolism of terpenoids and polyketides

Terpenoids, also known as isoprenoids, are a large class of natural products consisting of isoprene (C5) units. There are two biosynthetic pathways, the mevalonate pathway and the non-mevalonate pathway or the MEP/DOXP pathway, for the terpenoid building blocks: isopentenyl diphosphate (IPP) and dimethylallyl diphosphate (DMAPP). The action of prenyltransferases then generates higher-order building blocks: geranyl diphosphate (GPP), farsenyl diphosphate (FPP), and geranylgeranyl diphosphate (GGPP), which are the precursors of monoterpenoids (C10), sesquiterpenoids (C15), and diterpenoids (C20), respectively. Condensation of these building blocks gives rise to the precursors of sterols (C30) and carotenoids (C40). The MEP/DOXP pathway is absent in higher animals and fungi, but in green plants the MEP/DOXP and mevalonate pathways co-exist in separate cellular compartments. The MEP/DOXP pathway, operating in the plastids, is responsible for the formation of essential oil monoterpenes and linalyl acetate, some sesquiterpenes, diterpenes, and carotenoids and phytol. The mevalonate pathway, operating in the cytosol, gives rise to triterpenes, sterols, and most sesquiterpenes.

C5 isoprenoid biosynthesis, non-mevalonate pathway (module M00096, complete in this genome):
1) D-Glyceraldehyde 3-phosphate + Pyruvate <=> 1-Deoxy-D-xylulose 5-phosphate. Pyruvate + D-Glyceraldehyde 3-phosphate <=> 1-Deoxy-D-xylulose 5-phosphate + CO2 (R05636, EC 2.2.1.7). Catalysed by 1-deoxy-D-xylulose-5-phosphate synthase: Anae109_1136.
2) 1-Deoxy-D-xylulose 5-phosphate => 2-C-Methyl-D-erythritol 4-phosphate. 2-C-Methyl-D-erythritol 4-phosphate + NADP+ <=> 1-Deoxy-D-xylulose 5-phosphate + NADPH + H+ (R05688, EC 1.1.1.267). Catalysed by 1-deoxy-D-xylulose-5-phosphate reductoisomerase: Anae109_3704.
3) 2-C-Methyl-D-erythritol 4-phosphate => 4-(Cytidine 5'-diphospho)-2-C-methyl-D-erythritol. 2-C-Methyl-D-erythritol 4-phosphate + CTP <=> 4-(Cytidine 5'-diphospho)-2-C-methyl-D-erythritol + Diphosphate (R05633, EC 2.7.7.60). Catalysed by 2-C-methyl-D-erythritol 4-phosphate cytidylyltransferase / 2-C-methyl-D-erythritol 2,4-cyclodiphosphate synthase: Anae109_2497.
4) 4-(Cytidine 5'-diphospho)-2-C-methyl-D-erythritol => 2-Phospho-4-(cytidine 5'-diphospho)-2-C-methyl-D-erythritol. 4-(Cytidine 5'-diphospho)-2-C-methyl-D-erythritol + ATP <=> 2-Phospho-4-(cytidine 5'-diphospho)-2-C-methyl-D-erythritol + ADP (R05634, EC 2.7.1.148). Catalysed by 4-diphosphocytidyl-2-C-methyl-D-erythritol kinase: Anae109_0127.
5) 2-Phospho-4-(cytidine 5'-diphospho)-2-C-methyl-D-erythritol => 2-C-Methyl-D-erythritol 2,4-cyclodiphosphate. 2-Phospho-4-(cytidine 5'-diphospho)-2-C-methyl-D-erythritol <=> 2-C-Methyl-D-erythritol 2,4-cyclodiphosphate + CMP (R05637, EC 4.6.1.12). Catalysed by 2-C-methyl-D-erythritol 4-phosphate cytidylyltransferase / 2-C-methyl-D-erythritol 2,4-cyclodiphosphate synthase: Anae109_2497.
6) 2-C-Methyl-D-erythritol 2,4-cyclodiphosphate => 1-Hydroxy-2-methyl-2-butenyl 4-diphosphate. 2-C-Methyl-D-erythritol 2,4-cyclodiphosphate + 2 Reduced ferredoxin <=> 1-Hydroxy-2-methyl-2-butenyl 4-diphosphate + H2O + 2 Oxidized ferredoxin (R08689, EC 1.17.7.1). Catalysed by (E)-4-hydroxy-3-methylbut-2-enyl-diphosphate synthase: Anae109_0476. Alternatively: 1-Hydroxy-2-methyl-2-butenyl 4-diphosphate + H2O + Oxidized flavodoxin <=> 2-C-Methyl-D-erythritol 2,4-cyclodiphosphate + Reduced flavodoxin (R10859, EC 1.17.7.3). Catalysed by (E)-4-hydroxy-3-methylbut-2-enyl-diphosphate synthase: Anae109_0476.
7) 1-Hydroxy-2-methyl-2-butenyl 4-diphosphate => Isopentenyl diphosphate. 1-Hydroxy-2-methyl-2-butenyl 4-diphosphate + 2 Reduced ferredoxin + 2 H+ <=> Isopentenyl diphosphate + 2 Oxidized ferredoxin + H2O (R05884, EC 1.17.7.4). Catalysed by 4-hydroxy-3-methylbut-2-en-1-yl diphosphate reductase: Anae109_2302.
8) Isopentenyl diphosphate <=> Dimethylallyl diphosphate (R01123, EC 5.3.3.2). Catalysed by isopentenyl-diphosphate Delta-isomerase: Anae109_4082.

C10-C20 isoprenoid biosynthesis, bacteria (module M00364, complete in this genome):
1) Dimethylallyl diphosphate + Isopentenyl diphosphate => Geranyl diphosphate. Dimethylallyl diphosphate + Isopentenyl diphosphate <=> Diphosphate + Geranyl diphosphate (R01658, EC 2.5.1.1). Catalysed by geranylgeranyl diphosphate synthase, type II: Anae109_1135.
2) Geranyl diphosphate + Isopentenyl diphosphate => trans,trans-Farnesyl diphosphate. Geranyl diphosphate + Isopentenyl diphosphate <=> Diphosphate + trans,trans-Farnesyl diphosphate (R02003, EC 2.5.1.10). Catalysed by geranylgeranyl diphosphate synthase, type II: Anae109_1135.
3) trans,trans-Farnesyl diphosphate + Isopentenyl diphosphate => Geranylgeranyl diphosphate. trans,trans-Farnesyl diphosphate + Isopentenyl diphosphate <=> Diphosphate + Geranylgeranyl diphosphate (R02061, EC 2.5.1.29). Catalysed by geranylgeranyl diphosphate synthase, type II: Anae109_1135.

Further reactions:
- Acetyl-CoA <=> Acetoacetyl-CoA. 2 Acetyl-CoA <=> CoA + Acetoacetyl-CoA (R00238, EC 2.3.1.9). Catalysed by acetyl-CoA C-acetyltransferase: Anae109_1504.
- trans-Anhydromevalonate 5-phosphate => Isopentenyl phosphate. trans-Anhydromevalonate 5-phosphate <=> Isopentenyl phosphate + CO2 (R12895, EC 4.1.1.126). Catalysed by flavin prenyltransferase: Anae109_4205.
- 1-Hydroxy-2-methyl-2-butenyl 4-diphosphate => Dimethylallyl diphosphate. Dimethylallyl diphosphate + 2 Oxidized ferredoxin + H2O <=> 1-Hydroxy-2-methyl-2-butenyl 4-diphosphate + 2 Reduced ferredoxin + 2 H+ (R08210, EC 1.17.7.4). Catalysed by 4-hydroxy-3-methylbut-2-en-1-yl diphosphate reductase: Anae109_2302.
- trans,trans-Farnesyl diphosphate => di-trans,poly-cis-Undecaprenyl diphosphate. trans,trans-Farnesyl diphosphate + 8 Isopentenyl diphosphate <=> di-trans,poly-cis-Undecaprenyl diphosphate + 8 Diphosphate (R06447, EC 2.5.1.31). Catalysed by undecaprenyl diphosphate synthase: Anae109_3706.
- trans,trans-Farnesyl diphosphate => all-trans-Octaprenyl diphosphate. trans,trans-Farnesyl diphosphate + 5 Isopentenyl diphosphate <=> all-trans-Octaprenyl diphosphate + 5 Diphosphate (R09248, EC 2.5.1.90). Catalysed by octaprenyl-diphosphate synthase: Anae109_4194.
- S-Farnesyl protein => Protein C-terminal S-farnesyl-L-cysteine. S-Farnesyl protein + H2O <=> Protein C-terminal S-farnesyl-L-cysteine + Peptide (R09845, EC 3.4.24.84). Catalysed by STE24 endopeptidase: Anae109_1511.

Compounds on the reference map, across all species:
Pyruvate; Acetyl-CoA; D-Glyceraldehyde 3-phosphate; Isopentenyl diphosphate; Dimethylallyl diphosphate; Acetoacetyl-CoA; Geranyl diphosphate; Geranylgeranyl diphosphate; (S)-3-Hydroxy-3-methylglutaryl-CoA; (R)-Mevalonate; trans,trans-Farnesyl diphosphate; (R)-5-Phosphomevalonate; (2E,6E)-Farnesol; (R)-5-Diphosphomevalonate; all-trans-Hexaprenyl diphosphate; cis-1,4-Polyisoprene; 2-trans,6-trans-Farnesal; all-trans-Nonaprenyl diphosphate; all-trans-Octaprenyl diphosphate; all-trans-Heptaprenyl diphosphate; Protein C-terminal S-farnesyl-L-cysteine; di-trans,poly-cis-Undecaprenyl diphosphate; Protein C-terminal S-farnesyl-L-cysteine methyl ester; Phytyl diphosphate; ditrans,polycis-Polyprenyl diphosphate; Polyprenol; 2-C-Methyl-D-erythritol 4-phosphate; 4-(Cytidine 5'-diphospho)-2-C-methyl-D-erythritol; 2-Phospho-4-(cytidine 5'-diphospho)-2-C-methyl-D-erythritol; 1-Deoxy-D-xylulose 5-phosphate; 2-C-Methyl-D-erythritol 2,4-cyclodiphosphate; 1-Hydroxy-2-methyl-2-butenyl 4-diphosphate; Isoprene; 2-cis,6-trans-Farnesyl diphosphate; all-trans-Decaprenyl diphosphate; trans,octacis-Decaprenyl diphosphate; Farnesylcysteine; 2-cis,6-cis-Farnesyl diphosphate; tritrans,heptacis-Undecaprenyl diphosphate; trans,polycis-Polyprenyl diphosphate; S-Farnesyl protein; trans,trans-Farnesyl phosphate; Isopentenyl phosphate; (R)-Mevalonate 3-phosphate; (R)-Mevalonate 3,5-bisphosphate; trans-Anhydromevalonate 5-phosphate

Modules complete in this genome:
- C10-C20 isoprenoid biosynthesis, bacteria (M00364)
- C5 isoprenoid biosynthesis, non-mevalonate pathway (M00096)

Related pathways:
- Glycolysis / Gluconeogenesis; Ubiquinone and other terpenoid-quinone biosynthesis; Cysteine and methionine metabolism; Carotenoid biosynthesis; Sesquiterpenoid and triterpenoid biosynthesis
